Siroheme biosynthesis in Photobacterium andalusiense

Class: Porphyrin-containing compound metabolism. Proteins placed by automatic annotation (unreviewed entries).

Sub-pathway: precorrin-2 from uroporphyrinogen III
Step 1 of 1: uroporphyrinogen-III C-methyltransferase (EC 2.1.1.107); precorrin-2 dehydrogenase (EC 1.3.1.76); sirohydrochlorin ferrochelatase (EC 4.99.1.4). Genes: cysG_4 (PAND9192_03291, A0A1Y6MPM9)
  uroporphyrinogen III + 2 S-adenosyl-L-methionine = precorrin-2 + 2 S-adenosyl-L-homocysteine + H(+) [RHEA:32459]
  precorrin-2 + NAD(+) = sirohydrochlorin + NADH + 2 H(+) [RHEA:15613]
  siroheme + 2 H(+) = sirohydrochlorin + Fe(2+) [RHEA:24360]

Sub-pathway: sirohydrochlorin from precorrin-2
Step 1 of 1: precorrin-2 dehydrogenase (EC 1.3.1.76). Genes: cysG_3 (PAND9192_01403, A0A1Y6MFA2)
  precorrin-2 + NAD(+) = sirohydrochlorin + NADH + 2 H(+) [RHEA:15613]

Not placed at a step:
Other members. Genes: cysG_1 (PAND9192_00197, A0A1Y6M5Z3), cysG_2 (PAND9192_01066, A0A1Y6MAK9), sumT (PAND9192_03941, A0A1Y6MUI8)
